A KEGG organism pathway
Organism: Sphingomicrobium maritimum (Prokaryotes > Bacteria > Alphaproteobacteria > Sphingomicrobium)
Derived from the reference map by orthology, which does not show that the pathway is active here.
Only part of this genome's gene assignments is listed here.

[Genes]
  dnaK (WJT74_06770): molecular chaperone DnaK [K04043]
  groL (WJT74_08240): chaperonin GroEL [K04077; EC 5.6.1.7]

This pathway is Integrated stress response (ISR) signaling pathway - Sphingomicrobium maritimum.
KEGG pathway smat04156
Class: Cellular Processes > Cell growth and death
